# D-Amino acid metabolism - Tenacibaculum singaporense
KEGG pathway tsig00470
Organism: Tenacibaculum singaporense (Prokaryotes > Bacteria > Bacteroidota > Tenacibaculum)
The steps and any description are KEGG's general ones. This genome's genes are matched to them by orthology.
Class: Metabolism > Metabolism of other amino acids

Hydroxyproline degradation, trans-4-hydroxy-L-proline => 2-oxoglutarate (module M00948, partly present):
1) Hydroxyproline <=> cis-4-Hydroxy-D-proline (R03296, EC 5.1.1.8). Catalysed by 4-hydroxyproline epimerase: D6T69_15860.
2) cis-4-Hydroxy-D-proline => 1-Pyrroline-4-hydroxy-2-carboxylate. Reaction R11428. No gene is listed for this step.
3) 1-Pyrroline-4-hydroxy-2-carboxylate => 2,5-Dioxopentanoate. 1-Pyrroline-4-hydroxy-2-carboxylate + H2O <=> 2,5-Dioxopentanoate + Ammonia (R02280, EC 3.5.4.22). Catalysed by 1-pyrroline-4-hydroxy-2-carboxylate deaminase: D6T69_15845.
4) 2,5-Dioxopentanoate => 2-Oxoglutarate. 2,5-Dioxopentanoate + NADP+ + H2O <=> 2-Oxoglutarate + NADPH + H+ (R00264, EC 1.2.1.26). Catalysed by 2,5-dioxopentanoate dehydrogenase: D6T69_15850.

Further reactions:
- L-Arginine <=> D-Arginine (R00567, EC 5.1.1.10). Catalysed by amino-acid racemase: D6T69_14995.
- L-Alanine <=> D-Alanine (R00401, EC 5.1.1.1). Catalysed by alanine racemase: alr (D6T69_15875), alr (D6T69_01355).
- D-Alanine => D-Alanyl-D-alanine. ATP + 2 D-Alanine <=> ADP + Orthophosphate + D-Alanyl-D-alanine (R01150, EC 6.3.2.4). Catalysed by D-alanine-D-alanine ligase: D6T69_09070.
- L-Glutamine <=> D-Glutamine (R00579, EC 5.1.1.10). Catalysed by amino-acid racemase: D6T69_14995.
- D-Glutamine => D-Glutamate. D-Glutamine + H2O <=> D-Glutamate + Ammonia (R01579, EC 3.5.1.2). Catalysed by glutaminase: D6T69_04080.
- D-Glutamate => UDP-N-acetylmuramoyl-L-alanyl-D-glutamate. ATP + UDP-N-acetylmuramoyl-L-alanine + D-Glutamate <=> ADP + Orthophosphate + UDP-N-acetylmuramoyl-L-alanyl-D-glutamate (R02783, EC 6.3.2.9). Catalysed by UDP-N-acetylmuramoylalanine--D-glutamate ligase: D6T69_04950.
- L-Glutamate <=> D-Glutamate (R00260, EC 5.1.1.3). Catalysed by glutamate racemase: murI (D6T69_15830).
- L-Serine <=> D-Serine (R00589, EC 5.1.1.10). Catalysed by amino-acid racemase: D6T69_14995.
- L-Ornithine <=> D-Ornithine (R00672, EC 5.1.1.10, 5.1.1.12). Catalysed by ornithine racemase: D6T69_15870; amino-acid racemase: D6T69_14995.
- D-Phenylalanine => Phenylpyruvate. D-Phenylalanine + H2O + Quinone <=> Phenylpyruvate + Ammonia + Hydroquinone (R01374, EC 1.4.5.1). Catalysed by D-amino-acid dehydrogenase: D6T69_15865.
- L-Cysteine <=> D-Cysteine (R00903, EC 5.1.1.10). Catalysed by amino-acid racemase: D6T69_14995.
- LL-2,6-Diaminoheptanedioate <=> meso-2,6-Diaminoheptanedioate (R02735, EC 5.1.1.7). Catalysed by diaminopimelate epimerase: D6T69_12050.
- meso-2,6-Diaminoheptanedioate => L-Lysine. meso-2,6-Diaminoheptanedioate <=> L-Lysine + CO2 (R00451, EC 4.1.1.20). Catalysed by diaminopimelate decarboxylase: lysA (D6T69_10345).
- L-Lysine <=> D-Lysine (R00460, EC 5.1.1.10). Catalysed by amino-acid racemase: D6T69_14995.
